AGORA2 Sellimonas intestinalis BR72: Pyrimidine synthesis
Organism: Sellimonas intestinalis BR72
12 reactions and 20 genes.

reaction | equation | compartment | EC | gene rule | PMID
Carbamoyl-Phosphate Synthase (Glutamine-Hydrolysing) | 2 ATP + L-glutamine + H2O + Bicarbonate -> 2 ADP + Carbamoyl phosphate + L-glutamate + 2 H+ + phosphate | cytosol | 6.3.5.5 | AOA56_RS03440 and AOA56_RS03445 | -
aspartate carbamoyltransferase | L-aspartate + Carbamoyl phosphate -> N-Carbamoyl-L-aspartate + H+ + phosphate | cytosol | 2.1.3.2 | AOA56_RS02615 or AOA56_RS02610 | -
Dihydroorotase | (S)-dihydroorotate + H2O <-> N-Carbamoyl-L-aspartate + H+ | cytosol | 3.5.2.3 | AOA56_RS11420 | -
CTP Synthase (Glutamine) | ATP + L-glutamine + H2O + UTP -> ADP + CTP + L-glutamate + 2 H+ + phosphate | cytosol | 6.3.4.2 | AOA56_RS14210 | -
dihydoorotic acid dehydrogenase (quinone8) | (S)-dihydroorotate + Ubiquinone-8 -> Orotate + Ubiquinol-8 | cytosol | 1.3.5.2 | AOA56_RS11410 and AOA56_RS11405 | -
Orotidine-5-phosphate pyrophosphate phosphoribosyltransferase | Orotate + 5-Phospho-alpha-D-ribose 1-diphosphate -> Orotidine 5-phosphate + Diphosphate | cytosol | 2.4.2.10 | AOA56_RS11380 | -
Orotidine-5-Phosphate Decarboxylase | H+ + Orotidine 5-phosphate -> CO2 + UMP | cytosol | 4.1.1.23 | AOA56_RS11415 | -
dihydroorotic acid (menaquinone-8) | (S)-dihydroorotate + Menaquinone 8 -> Menaquinol 8 + Orotate | cytosol | 1.3.5.2 | AOA56_RS11410 and AOA56_RS11405 | -
Uridine Kinase (ATP:Uridine) | ATP + Uridine -> ADP + H+ + UMP | cytosol | 2.7.1.213, 2.7.1.48 | AOA56_RS02485 | -
uridine kinase (GTP:Uridine) | GTP + Uridine -> GDP + H+ + UMP | cytosol | 2.7.1.48 | AOA56_RS02485 | -
uridine kinase (ITP:Uridine) | ITP(3-) + Uridine -> H+ + IDP(3-) + UMP | cytosol | 2.7.1.48 | AOA56_RS02485 | -
yUMP synthetase | alpha-D-Ribose 5-phosphate + uracil <-> H2O + Pseudouridine 5-phosphate | cytosol | 4.2.1.70 | (AOA56_RS05520 and (AOA56_RS14995 or AOA56_RS09750 or AOA56_RS03625)) or (unknown gene and (AOA56_RS15355 or AOA56_RS02490 or AOA56_RS04115) and unknown gene and AOA56_RS03805 and AOA56_RS03780 and unknown gene) | -

Genes: AOA56_RS02615, AOA56_RS02610, AOA56_RS03440, AOA56_RS03445, AOA56_RS14210, AOA56_RS11410, AOA56_RS11405, AOA56_RS11420, AOA56_RS11415, AOA56_RS11380, AOA56_RS02485, AOA56_RS05520, AOA56_RS14995, AOA56_RS09750, AOA56_RS03625, AOA56_RS15355, AOA56_RS02490, AOA56_RS04115, AOA56_RS03805, AOA56_RS03780